One subsystem of Gut microbiome atlas model msp_1600, a genome-scale metabolic model of unclassified Porphyromonas (metagenomic species pangenome msp_1600): 6 reactions.
The model file names no subsystems; reactions are grouped by the subsystem or pathway that their identifiers have in BiGG, VMH, KEGG or MetaCyc, so a group may be only a fragment of its pathway.

1. Glycerol:NAD+ oxidoreductase, EC 1.1.1.1, 1.1.1.2, 1.1.1.21, 1.1.1.72
   NADH + H+ + D-Glyceraldehyde → NAD + Glycerol  (cytosol)

2. Glycerol:NADP+ oxidoreductase, EC 1.1.1.1, 1.1.1.2, 1.1.1.21, 1.1.1.72
   NADPH + H+ + D-Glyceraldehyde → NADP + Glycerol  (cytosol)

3. 1-acylglycerol-3-phosphate O-acyltransferase, EC 2.3.1.51
   1-Acyl-sn-glycerol 3-phosphate + Acyl-CoA → CoA + 1,2-diacyl-sn-glycerol 3-phosphate  (cytosol)

4. Phosphatidylglycerol:membrane-derived-oligosaccharide-D-glucose, EC 2.7.8.20
   Phosphatidylglycerol + Diglucosyl-diacylglycerol ⇌ 1,2-Diacyl-sn-glycerol + Glycerophosphoglycoglycerolipid  (cytosol)

5. ATP:1,2-diacylglycerol 3-phosphotransferase, EC 2.7.1.107
   ATP + 1,2-Diacyl-sn-glycerol → ADP + 1,2-diacyl-sn-glycerol 3-phosphate  (cytosol)

6. 1,2-Diacyl-sn-glycerol acylhydrolase, EC 3.1.1.3, 3.1.1.79
   H2O + 1,2-Diacyl-sn-glycerol → Carboxylic acid + H+ + Glyceride  (cytosol)

Subsystem: Glycerolipid metabolism